Organism: Neisseria chenwenguii. Proteins placed by automatic annotation (unreviewed entries).

Sub-pathway: L-tryptophan from chorismate
Step 1 of 5: anthranilate synthase (EC 4.1.3.27). Genes: trpE (BG910_11925, A0A220S4H9)
  chorismate + L-glutamine = anthranilate + pyruvate + L-glutamate + H(+) [RHEA:21732]
Step 2 of 5: anthranilate phosphoribosyltransferase (EC 2.4.2.18). Genes: trpD (BG910_02175, A0A220RZQ2)
  N-(5-phospho-beta-D-ribosyl)anthranilate + diphosphate = 5-phospho-alpha-D-ribose 1-diphosphate + anthranilate [RHEA:11768]
Step 3 of 5: phosphoribosylanthranilate isomerase (EC 5.3.1.24). Genes: trpF (BG910_10715, A0A220S3Q6)
  N-(5-phospho-beta-D-ribosyl)anthranilate = 1-(2-carboxyphenylamino)-1-deoxy-D-ribulose 5-phosphate [RHEA:21540]
Step 4 of 5: indole-3-glycerol-phosphate synthase (EC 4.1.1.48). Genes: trpC (BG910_04375, A0A220S4K0)
  1-(2-carboxyphenylamino)-1-deoxy-D-ribulose 5-phosphate + H(+) = (1S,2R)-1-C-(indol-3-yl)glycerol 3-phosphate + CO2 + H2O [RHEA:23476]
Step 5 of 5: tryptophan synthase (EC 4.2.1.20). Genes: trpA (BG910_02255, A0A220RZX4), trpB (BG910_11390, A0A220S4X7)
  (1S,2R)-1-C-(indol-3-yl)glycerol 3-phosphate + L-serine = D-glyceraldehyde 3-phosphate + L-tryptophan + H2O [RHEA:10532]

Pathway: L-tryptophan biosynthesis (amino-acid biosynthesis) in Neisseria chenwenguii.
